Serine biosynthesis in Isosphaera pallida ATCC 43644

Genome GCF_000186345.1 (Planctomycetota); 3 of 4 orthologous groups present.

- SerA, Phosphoglycerate dehydrogenase (COG0111; EC 1.1.1.95): ISOP_RS01030 (WP_013563072.1, 544 aa), ISOP_RS03530 (WP_013563546.1, 365 aa), ISOP_RS19610 (WP_013566508.1, 334 aa)
  (2R)-3-phosphoglycerate + NAD(+) = 3-phosphooxypyruvate + NADH + H(+)
- SerB, Phosphoserine phosphatase (COG0560; EC 3.1.3.3): ISOP_RS00445 (WP_013562970.1, 272 aa)
  (1) O-phospho-L-serine + H2O = L-serine + phosphate. (2) O-phospho-D-serine + H2O = D-serine + phosphate
- GlyA, Glycine/serine hydroxymethyltransferase (COG0112; EC 2.1.2.1): ISOP_RS11470 (WP_311411408.1, 471 aa)
  (6R)-5,10-methylene-5,6,7,8-tetrahydrofolate + glycine + H2O = (6S)-5,6,7,8-tetrahydrofolate + L-serine
Not found in this genome: SerC (COG1932)
